PpGpp biosynthesis in Paenibacillus vortex V453

Class: Purine metabolism. Proteins placed by automatic annotation (unreviewed entries).

Sub-pathway: ppGpp from GTP
Step 1 of 2: GTP diphosphokinase (EC 2.7.6.5). Genes: PVOR_10014 (A0A2R9SX41)
  GTP + ATP = guanosine 3'-diphosphate 5'-triphosphate + AMP [RHEA:22088]

Not placed at a step:
Other members. Genes: PVOR_24639 (A0A2R9SQB0), PVOR_20669 (A0A2R9SQT8)
